Streptomycin biosynthesis - Corynebacterium glucuronolyticum
KEGG pathway cglu00521
Organism: Corynebacterium glucuronolyticum (Prokaryotes > Bacteria > Actinomycetota > Corynebacterium)
Genes are placed on KEGG's reference pathway by orthology. The organism may not use every step.
Class: Metabolism > Biosynthesis of other secondary metabolites

Streptomycin is an aminocyclitol-aminoglycoside antibiotic produced by Streptomyces griseus. Streptomycin consists of aminocyclitol (streptidine), 6-deoxyhexose (streptose), and N-methyl-L-glucosamine moieties, which are formed by independent biosynthetic pathways. All of the moieties are derived from D-glucose. The streptidine moiety is synthesized via myo-inositol, which is then oxidized at C-1 and transaminated to give scyllo-inosamine. After phosphorylation, the compound is transamidinated by arginine. The same procedure is repeated at the C-3 position. The streptose moiety is made from D-glucose via a dTDP-glucose pathway. The exact biosynthetic route for the N-methyl-L-glucosamine moiety is unknown, though the biosynthetic gene cluster have been proposed.

[dTDP-L-Rha biosynthesis, Glc-1P => dTDP-L-Rha (module M00793, complete in this genome)]
Step 1: D-Glucose 1-phosphate => dTDP-glucose. dTTP + D-Glucose 1-phosphate <=> Diphosphate + dTDP-glucose (R02328, EC 2.7.7.24). Catalysed by glucose-1-phosphate thymidylyltransferase: rfbA (I6J20_07715).
Step 2: dTDP-glucose => dTDP-4-oxo-6-deoxy-D-glucose. dTDP-glucose <=> dTDP-4-oxo-6-deoxy-D-glucose + H2O (R06513, EC 4.2.1.46). Catalysed by dTDP-glucose 4,6-dehydratase: rfbB (I6J20_07740).
Step 3: dTDP-4-oxo-6-deoxy-D-glucose <=> dTDP-4-dehydro-beta-L-rhamnose (R06514, EC 5.1.3.13). Catalysed by dTDP-4-dehydrorhamnose 3,5-epimerase: rfbC (I6J20_07720).
Step 4: dTDP-4-dehydro-beta-L-rhamnose => dTDP-L-rhamnose. dTDP-L-rhamnose + NADP+ <=> dTDP-4-dehydro-beta-L-rhamnose + NADPH + H+ (R02777, EC 1.1.1.133). Catalysed by dTDP-4-dehydrorhamnose reductase: I6J20_06700.

[Further reactions]
D-Glucose 1-phosphate <=> D-Glucose 6-phosphate (R08639, EC 5.4.2.2). Catalysed by phosphoglucomutase: I6J20_00105.
1D-myo-Inositol 3-phosphate => myo-Inositol. 1D-myo-Inositol 3-phosphate + H2O <=> myo-Inositol + Orthophosphate (R01187, EC 3.1.3.25). Catalysed by myo-inositol-1(or 4)-monophosphatase: I6J20_01990, I6J20_02820.
D-Glucose => D-Glucose 6-phosphate. ATP + D-Glucose <=> ADP + D-Glucose 6-phosphate (R00299, EC 2.7.1.2). Catalysed by glucokinase: I6J20_00420, I6J20_01660.

[Compounds on the reference map, across all species]
D-Glucose; D-Glucose 6-phosphate; D-Glucose 1-phosphate; myo-Inositol; Streptomycin; dTDP-4-dehydro-beta-L-rhamnose; 2,4,6/3,5-Pentahydroxycyclohexanone; dTDP-glucose; Streptidine 6-phosphate; Streptomycin 6-phosphate; 1-Amino-1-deoxy-scyllo-inositol; Dihydrostreptomycin 6-phosphate; 1-Amino-1-deoxy-scyllo-inositol 4-phosphate; 1-Guanidino-1-deoxy-scyllo-inositol 4-phosphate; 1D-1-Guanidino-3-amino-1,3-dideoxy-scyllo-inositol; dTDP-L-rhamnose; dTDP-L-dihydrostreptose; 1D-myo-Inositol 3-phosphate; 1-Guanidino-1-deoxy-scyllo-inositol; 1D-1-Guanidino-1-deoxy-3-dehydro-scyllo-inositol; O-(1->4)-alpha-L-Dihydrostreptosyl-streptidine 6-phosphate; NDP-N-methyl-L-glucosamine; N1-Amidinostreptamine 6-phosphate; dTDP-4-oxo-6-deoxy-D-glucose

[Modules complete in this genome]
dTDP-L-Rha biosynthesis, Glc-1P => dTDP-L-Rha (M00793)

[Related pathways]
Polyketide sugar unit biosynthesis
